Purine nucleoside salvage in Lihuaxuella thermophila

Class: Purine metabolism. Proteins placed by automatic annotation (unreviewed entries).

Member: purine-nucleoside phosphorylase (EC 2.4.2.1). Genes: SAMN05444955_10778 (A0A1H8EN96), SAMN05444955_10779 (A0A1H8ENC3)
  a purine 2'-deoxy-D-ribonucleoside + phosphate = a purine nucleobase + 2-deoxy-alpha-D-ribose 1-phosphate [RHEA:36431]
